A KEGG organism pathway
Organism: Azotobacter chroococcum (Prokaryotes > Bacteria > other Gammaproteobacteria > Azotobacter)
The steps and any description are KEGG's general ones. This genome's genes are matched to them by orthology.

Reactions
- 5-Oxoproline => L-Glutamate. ATP + 5-Oxoproline + 2 H2O <=> ADP + Orthophosphate + L-Glutamate (R00251, EC 3.5.2.9). Catalysed by 5-oxoprolinase (ATP-hydrolysing) subunit A: Achr_30200; 5-oxoprolinase (ATP-hydrolysing) subunit B: Achr_30190; 5-oxoprolinase (ATP-hydrolysing) subunit C: Achr_30180.
- Glutathione => Cys-Gly + L-Glutamate. Glutathione + H2O <=> Cys-Gly + L-Glutamate (R00494, EC 3.4.19.13). Catalysed by gamma-glutamyltranspeptidase / glutathione hydrolase: Achr_4260.
- Glutathione + L-Amino acid => (5-L-Glutamyl)-L-amino acid + Cys-Gly. Glutathione + L-Amino acid <=> Cys-Gly + (5-L-Glutamyl)-L-amino acid (R01262, EC 2.3.2.2). Catalysed by gamma-glutamyltranspeptidase / glutathione hydrolase: Achr_4260.
- R-S-Glutathione => R-S-Cysteinylglycine + L-Glutamate. R-S-Glutathione + H2O <=> R-S-Cysteinylglycine + L-Glutamate (R03916, EC 2.3.2.2). Catalysed by gamma-glutamyltranspeptidase / glutathione hydrolase: Achr_4260.

This pathway is Glutathione metabolism - Azotobacter chroococcum.
KEGG pathway acx00480
Class: Metabolism > Metabolism of other amino acids

Modules complete in this genome
- Glutathione biosynthesis, glutamate => glutathione (M00118)
